C5-Branched dibasic acid metabolism - Halomonas alkalicola
KEGG pathway halw00660
Organism: Halomonas alkalicola (Prokaryotes > Bacteria > other Gammaproteobacteria > Halomonas)
The steps and any description are KEGG's general ones. This genome's genes are matched to them by orthology.
Only part of this genome's gene assignments is listed here.
Class: Metabolism > Carbohydrate metabolism

Reactions:
(R)-2-Methylmalate <=> 2-Methylmaleate. (R)-2-Methylmalate <=> 2-Methylmaleate + H2O (R03896, EC 4.2.1.35). Catalysed by 3-isopropylmalate/(R)-2-methylmalate dehydratase small subunit: leuD (B6N23_16720).
2-Methylmaleate <=> D-erythro-3-Methylmalate. 2-Methylmaleate + H2O <=> D-erythro-3-Methylmalate (R03898, EC 4.2.1.35). Catalysed by 3-isopropylmalate/(R)-2-methylmalate dehydratase small subunit: leuD.
D-erythro-3-Methylmalate <=> 2-Oxobutanoate. 2-Oxobutanoate + CO2 + NADH + H+ <=> D-erythro-3-Methylmalate + NAD+ (R00994, EC 1.1.1.85). Catalysed by 3-isopropylmalate dehydrogenase: leuB (B6N23_16725).
Pyruvate => (S)-2-Acetolactate. (S)-2-Acetolactate + CO2 <=> 2 Pyruvate (R00226, EC 2.2.1.6). Catalysed by acetolactate synthase I/III small subunit: ilvN (B6N23_07845).
Itaconate <=> Itaconyl-CoA. ATP + Itaconate + CoA <=> ADP + Orthophosphate + Itaconyl-CoA (R02404, EC 6.2.1.5). Catalysed by succinyl-CoA synthetase alpha subunit: sucD (B6N23_05045); succinyl-CoA synthetase beta subunit: sucC (B6N23_05050).
